Gut microbiome atlas model msp_0828: Glycerophospholipid metabolism
Organism: Massiliomicrobiota sp. An80 & An105 & An134 & An142 (metagenomic species pangenome msp_0828)
11 reactions.
The model file names no subsystems; reactions are grouped by the subsystem or pathway that their identifiers have in BiGG, VMH, KEGG or MetaCyc, so a group may be only a fragment of its pathway.

- NADH + H+ + Glycerone-phosphate => NAD + Glycerol-3-phosphate in the cytosol. sn-Glycerol-3-phosphate:NAD+ 2-oxidoreductase (EC 1.1.1.8, 1.1.1.94, 1.1.1.261), no gene assigned.
- Glycerol-3-phosphate + CDP-diacylglycerol => CMP + Phosphatidylglycerophosphate in the cytosol. CDPdiacylglycerol:sn-glycerol-3-phosphate 3-phosphatidyltransferase (EC 2.7.8.5), no gene assigned.
- H2O + Glycerophosphocholine => Glycerol-3-phosphate + Choline in the cytosol. sn-Glycero-3-phosphocholine glycerophosphohydrolase (EC 3.1.4.2, 3.1.4.46), no gene assigned.
- H2O + Glycerophosphoethanolamine => Glycerol-3-phosphate + Aminoethanol in the cytosol. sn-Glycero-3-phosphoethanolamine glycerophosphohydrolase (EC 3.1.4.2, 3.1.4.46), no gene assigned.
- CTP + Phosphocholine <=> PPi + CDPcholine in the cytosol. CTP:choline-phosphate cytidylyltransferase (EC 2.7.7.15), no gene assigned.
- CTP + 1,2-diacyl-sn-glycerol 3-phosphate <=> PPi + CDP-diacylglycerol in the cytosol. CTP:phosphatidate cytidyltransferase (EC 2.7.7.41), no gene assigned.
- H+ + ps_BS => CO2 + Phosphatidylethanolamine in the cytosol. Phsophatidyl-L-serine carboxy-lyase (EC 4.1.1.65), no gene assigned.
- 2 Phosphatidylglycerol <=> Glycerol + Cardiolipin in the cytosol. cardiolipin synthase (EC 2.7.8.-), no gene assigned.
- S-Adenosyl-L-methionine + Phosphoethanolamine => S-Adenosyl-homocysteine + H+ + N-Methylethanolamine phosphate in the cytosol. S-Adenosyl-L-methionine:ethanolamine-phosphate N-methyltransferase (EC 2.1.1.103), no gene assigned.
- S-Adenosyl-homocysteine + H+ + Phosphocholine => S-Adenosyl-L-methionine + Phosphodimethylethanolamine in the cytosol. S-Adenosyl-L-methionine:phosphodimethylethanolamine (EC 2.1.1.103), no gene assigned.
- S-Adenosyl-L-methionine + N-Methylethanolamine phosphate => S-Adenosyl-homocysteine + H+ + Phosphodimethylethanolamine in the cytosol. S-Adenosyl-L-methionine:methylethanolamine phosphate (EC 2.1.1.103), no gene assigned.